ZNF655: predicted functional interactions
Reactome functional interaction network. Organism: Homo sapiens.

- ZNF655 has a predicted functional interaction (classifier score) with DPF2 (0.91), TCEANC (0.91), ZNF552 (0.91), ZNF648 (0.91), ZNF792 (0.94), ZNF837 (0.91).